Clusters of the STRING functional association network
Organism: Lechevalieria fradiae
Each line gives the genes, then the name.

SDF36664.1 (Phage shock protein C (PspC) family protein); SDF57411.1 (Putative membrane protein); SDF67830.1 (Hypothetical protein); SDF67853.1 (Phage shock protein C (PspC) family protein); SDF67877.1 (Phage shock protein C (PspC) family protein); SDF67920.1 (Two component transcriptional regulator, LuxR family); SDF67944.1 (PAP2 superfamily protein); SDF89902.1 (Cell wall-active antibiotics response 4TMS YvqF); SDF89925.1 (Hypothetical protein); SDG32125.1 (Phage shock protein A (PspA) family protein); SDG99690.1 (Phage shock protein C (PspC) family protein) -> Mixed, incl. PspC domain, and Cell wall-active antibiotics response 4TMS YvqF
SDF36664.1 (Phage shock protein C (PspC) family protein); SDF57411.1 (Putative membrane protein); SDF67853.1 (Phage shock protein C (PspC) family protein); SDG32125.1 (Phage shock protein A (PspA) family protein); SDG99690.1 (Phage shock protein C (PspC) family protein) -> PspC domain, and Identical protein binding
SDG56216.1 (Hypothetical protein); SDG56233.1 (Monovalent cation:H+ antiporter-2, CPA2 family); SDG56256.1 (TrkA domain protein); SDG56275.1 (DNA-binding response regulator, NarL/FixJ family, contains REC and HTH); SDG56291.1 (Two-component system, NarL family, sensor histidine kinase UhpB) -> Mixed, incl. Potassium/proton antiporter subunit KhtT, and Sodium/solute symporter superfamily
SDF42050.1 (Transcriptional regulator, TetR family); SDF42067.1 (Uncharacterized membrane protein); SDF42105.1 (Signal transduction histidine kinase); SDF42124.1 (DNA-binding response regulator, NarL/FixJ family, contains REC and HTH); SDF42146.1 (Uncharacterized membrane protein); SDF42163.1 (NADPH:quinone reductase) -> Mixed, incl. Predicted membrane protein (DUF2306), and DoxX-like family
SDG65895.1 (Cytochrome c biogenesis protein CcdA); SDG65665.1 (ABC-2 type transport system permease protein); SDG65674.1 (Hypothetical protein); SDG65692.1 (ABC-2 type transport system ATP-binding protein); SDG65708.1 (DNA-binding response regulator, NarL/FixJ family, contains REC and HTH); SDG65725.1 (Signal transduction histidine kinase); ectA (L-2,4-diaminobutyric acid acetyltransferase); SDG65824.1 (Diaminobutyrate-2-oxoglutarate transaminase); ectC (L-ectoine synthase); SDG65859.1 (Ectoine hydroxylase); SDG65878.1 (Thiol-disulfide isomerase or thioredoxin) -> Mixed, incl. Ectoine metabolic process, and Cytochrome C biogenesis protein transmembrane region
SDG65895.1 (Cytochrome c biogenesis protein CcdA); ectA (L-2,4-diaminobutyric acid acetyltransferase); SDG65824.1 (Diaminobutyrate-2-oxoglutarate transaminase); ectC (L-ectoine synthase); SDG65859.1 (Ectoine hydroxylase); SDG65878.1 (Thiol-disulfide isomerase or thioredoxin) -> Ectoine metabolic process, and Cytochrome C biogenesis protein transmembrane region
SDG65665.1 (ABC-2 type transport system permease protein); SDG65674.1 (Hypothetical protein); SDG65692.1 (ABC-2 type transport system ATP-binding protein); SDG65708.1 (DNA-binding response regulator, NarL/FixJ family, contains REC and HTH); SDG65725.1 (Signal transduction histidine kinase) -> Histidine kinase, and Response to chemical
SDG69874.1 (Pimeloyl-ACP methyl ester carboxylesterase); SDG69903.1 (NADP-dependent 3-hydroxy acid dehydrogenase YdfG); SDG69929.1 (Acetylornithine deacetylase/Succinyl-diaminopimelate desuccinylase); SDG69966.1 (Hypothetical protein); SDG69984.1 (PucR C-terminal helix-turn-helix domain-containing protein); SDG70012.1 (Sap, sulfolipid-1-addressing protein); SDG70043.1 (Protein of unknown function); SDG70059.1 (ABC-2 type transport system ATP-binding protein); SDG70075.1 (ABC-2 type transport system permease protein); SDG70091.1 (Two-component system, NarL family, sensor histidine kinase DesK); SDG70115.1 (Two-component system, NarL family, response regulator DesR) -> Mostly uncharacterized, incl. Domain of unknown function DUF6801, and ArgE/DapE/ACY1/CPG2/YscS, conserved site
SDG70043.1 (Protein of unknown function); SDG70059.1 (ABC-2 type transport system ATP-binding protein); SDG70075.1 (ABC-2 type transport system permease protein); SDG70091.1 (Two-component system, NarL family, sensor histidine kinase DesK); SDG70115.1 (Two-component system, NarL family, response regulator DesR) -> Mixed, incl. alpha-L-arabinofuranosidase activity, and ABC-2 family transporter protein
SDF81111.1 (Hypothetical protein); SDF81140.1 (Hypothetical protein); SDF81159.1 (Hypothetical protein); SDG79438.1 (16S rRNA (cytidine1402-2'-O)-methyltransferase); SDG84588.1 (DNA-binding response regulator, NarL/FixJ family, contains REC and HTH); SDG84615.1 (Signal transduction histidine kinase); SDG84621.1 (Enduracididine biosynthesis enzyme MppR); SDG84651.1 (Enduracididine biosynthesis enzyme MppQ); SDG84675.1 (Enduracididine biosynthesis enzyme MppP); SDG84688.1 (Predicted arabinose efflux permease, MFS family); SDG84710.1 (CubicO group peptidase, beta-lactamase class C family); SDG84772.1 (Methyltransferase domain-containing protein) -> Mostly uncharacterized, incl. rRNA (cytosine) methyltransferase activity, and O-methyltransferase COMT-type
SDG84588.1 (DNA-binding response regulator, NarL/FixJ family, contains REC and HTH); SDG84615.1 (Signal transduction histidine kinase); SDG84621.1 (Enduracididine biosynthesis enzyme MppR); SDG84651.1 (Enduracididine biosynthesis enzyme MppQ); SDG84675.1 (Enduracididine biosynthesis enzyme MppP) -> Mixed, incl. Acetoacetate decarboxylase activity, and Putative sensor
SDF43616.1 (Alpha-1,2-mannosidase, putative); SDF43641.1 (Glycosyltransferase involved in cell wall bisynthesis); SDF43655.1 (Conserved DNA-binding protein YbaB); SDF43679.1 (Excreted virulence factor EspC, type VII ESX diderm); SDF43701.1 (RHS repeat-associated core domain-containing protein); SDF43714.1 (Hypothetical protein); SDF43735.1 (DNA-binding transcriptional regulator, MarR family); SDF43760.1 (CubicO group peptidase, beta-lactamase class C family); SDF43776.1 (Signal transduction histidine kinase); SDF43798.1 (DNA-binding response regulator, NarL/FixJ family, contains REC and HTH) -> Mixed, incl. Domain of unknown function DUF6531, and Glycosyl hydrolase family 92
SDG07581.1 (Methyltransferase domain-containing protein); SDG07593.1 (PhnB protein); SDG07621.1 (acyl-CoA dehydrogenase); SDG07653.1 (Hypothetical protein); SDG07674.1 (Hypothetical protein) -> Mixed, incl. PhnB-like, and Methyltransferase small domain
SDF43655.1 (Conserved DNA-binding protein YbaB); SDF43679.1 (Excreted virulence factor EspC, type VII ESX diderm); SDF43701.1 (RHS repeat-associated core domain-containing protein); SDF43714.1 (Hypothetical protein); SDF43735.1 (DNA-binding transcriptional regulator, MarR family) -> Mixed, incl. Domain of unknown function DUF6531, and ESX-1 secretion-associated protein EspC
SDF35521.1 (Peptide/nickel transport system substrate-binding protein); SDF35540.1 (Peptide/nickel transport system permease protein); SDF35562.1 (Peptide/nickel transport system permease protein); SDF35587.1 (Peptide/nickel transport system ATP-binding protein); SDF37399.1 (Peptide/nickel transport system ATP-binding protein); SDF37421.1 (Peptide/nickel transport system ATP-binding protein); SDF37443.1 (Peptide/nickel transport system permease protein); SDF37472.1 (Peptide/nickel transport system permease protein); SDF37488.1 (Peptide/nickel transport system substrate-binding protein); SDG07754.1 (Peptide/nickel transport system permease protein); SDG07781.1 (Peptide/nickel transport system permease protein); SDG07791.1 (Peptide/nickel transport system ATP-binding protein); SDG07808.1 (Peptide/nickel transport system substrate-binding protein); SDG05055.1 (ABC-type transport system, substrate-binding protein); SDG05064.1 (Peptide/nickel transport system permease protein); SDG05097.1 (Peptide/nickel transport system ATP-binding protein/oligopeptide trans); SDG05123.1 (Peptide/nickel transport system ATP-binding protein/microcin C transpo); SDG05299.1 (Peptide/nickel transport system permease protein); SDG30679.1 (Peptide/nickel transport system substrate-binding protein); SDG47732.1 (Peptide/nickel transport system ATP-binding protein); SDG47747.1 (Peptide/nickel transport system permease protein); SDG47767.1 (Peptide/nickel transport system permease protein); SDG47795.1 (Peptide/nickel transport system ATP-binding protein); SDG47822.1 (Peptide/nickel transport system substrate-binding protein); SDG60980.1 (Sugar kinase of the NBD/HSP70 family, may contain an N-terminal HTH do); SDG60997.1 (Peptide/nickel transport system substrate-binding protein); SDG61018.1 (Peptide/nickel transport system permease protein); SDG61032.1 (ABC-type dipeptide/oligopeptide/nickel transport system, ATPase compon); SDG61054.1 (Peptide/nickel transport system ATP-binding protein); SDG61067.1 (Beta-mannosidase); SDG61085.1 (DNA-binding transcriptional regulator, LacI/PurR family); SDG67936.1 (Peptide/nickel transport system ATP-binding protein); SDG67958.1 (Peptide/nickel transport system permease protein); SDG67979.1 (Peptide/nickel transport system permease protein); SDG67995.1 (Peptide/nickel transport system substrate-binding protein); SDG68018.1 (D-amino peptidase); SDG76670.1 (Peptide/nickel transport system ATP-binding protein/oligopeptide trans); SDG76676.1 (Peptide/nickel transport system ATP-binding protein); SDG76700.1 (Peptide/nickel transport system permease protein); SDG76705.1 (Peptide/nickel transport system permease protein); SDG76726.1 (Peptide/nickel transport system substrate-binding protein); SDG78485.1 (Oligopeptide transport system ATP-binding protein); SDG78502.1 (Oligopeptide transport system ATP-binding protein); SDG78523.1 (Oligopeptide transport system permease protein); SDG78541.1 (Oligopeptide transport system permease protein); SDG78564.1 (Oligopeptide transport system substrate-binding protein); SDH07358.1 (Peptide/nickel transport system permease protein); SDH07384.1 (Peptide/nickel transport system permease protein); SDH07406.1 (Peptide/nickel transport system ATP-binding protein); SDH07439.1 (Peptide/nickel transport system substrate-binding protein); SDH25028.1 (Peptide/nickel transport system ATP-binding protein); SDH25055.1 (Peptide/nickel transport system ATP-binding protein); SDH25074.1 (Peptide/nickel transport system permease protein); SDH25090.1 (Peptide/nickel transport system permease protein); SDH25111.1 (Peptide/nickel transport system substrate-binding protein) -> Mixed, incl. Peptide transport, and Peptide/nickel binding protein, MppA-type
SDF35521.1 (Peptide/nickel transport system substrate-binding protein); SDF35540.1 (Peptide/nickel transport system permease protein); SDF35562.1 (Peptide/nickel transport system permease protein); SDF35587.1 (Peptide/nickel transport system ATP-binding protein); SDF37399.1 (Peptide/nickel transport system ATP-binding protein); SDF37421.1 (Peptide/nickel transport system ATP-binding protein); SDF37443.1 (Peptide/nickel transport system permease protein); SDF37472.1 (Peptide/nickel transport system permease protein); SDF37488.1 (Peptide/nickel transport system substrate-binding protein); SDG07754.1 (Peptide/nickel transport system permease protein); SDG07781.1 (Peptide/nickel transport system permease protein); SDG07791.1 (Peptide/nickel transport system ATP-binding protein); SDG07808.1 (Peptide/nickel transport system substrate-binding protein); SDG05055.1 (ABC-type transport system, substrate-binding protein); SDG05064.1 (Peptide/nickel transport system permease protein); SDG05097.1 (Peptide/nickel transport system ATP-binding protein/oligopeptide trans); SDG05123.1 (Peptide/nickel transport system ATP-binding protein/microcin C transpo); SDG05299.1 (Peptide/nickel transport system permease protein); SDG30679.1 (Peptide/nickel transport system substrate-binding protein); SDG47732.1 (Peptide/nickel transport system ATP-binding protein); SDG47747.1 (Peptide/nickel transport system permease protein); SDG47767.1 (Peptide/nickel transport system permease protein); SDG47795.1 (Peptide/nickel transport system ATP-binding protein); SDG47822.1 (Peptide/nickel transport system substrate-binding protein); SDG67936.1 (Peptide/nickel transport system ATP-binding protein); SDG67958.1 (Peptide/nickel transport system permease protein); SDG67979.1 (Peptide/nickel transport system permease protein); SDG67995.1 (Peptide/nickel transport system substrate-binding protein); SDG68018.1 (D-amino peptidase); SDG76670.1 (Peptide/nickel transport system ATP-binding protein/oligopeptide trans); SDG76676.1 (Peptide/nickel transport system ATP-binding protein); SDG76700.1 (Peptide/nickel transport system permease protein); SDG76705.1 (Peptide/nickel transport system permease protein); SDG76726.1 (Peptide/nickel transport system substrate-binding protein); SDG78485.1 (Oligopeptide transport system ATP-binding protein); SDG78502.1 (Oligopeptide transport system ATP-binding protein); SDG78523.1 (Oligopeptide transport system permease protein); SDG78541.1 (Oligopeptide transport system permease protein); SDG78564.1 (Oligopeptide transport system substrate-binding protein); SDH07358.1 (Peptide/nickel transport system permease protein); SDH07384.1 (Peptide/nickel transport system permease protein); SDH07406.1 (Peptide/nickel transport system ATP-binding protein); SDH07439.1 (Peptide/nickel transport system substrate-binding protein); SDH25028.1 (Peptide/nickel transport system ATP-binding protein); SDH25055.1 (Peptide/nickel transport system ATP-binding protein); SDH25074.1 (Peptide/nickel transport system permease protein); SDH25090.1 (Peptide/nickel transport system permease protein); SDH25111.1 (Peptide/nickel transport system substrate-binding protein) -> Mixed, incl. Peptide transport, and Peptide/nickel binding protein, MppA-type
SDF35521.1 (Peptide/nickel transport system substrate-binding protein); SDF35540.1 (Peptide/nickel transport system permease protein); SDF35562.1 (Peptide/nickel transport system permease protein); SDF35587.1 (Peptide/nickel transport system ATP-binding protein); SDF37399.1 (Peptide/nickel transport system ATP-binding protein); SDF37421.1 (Peptide/nickel transport system ATP-binding protein); SDF37443.1 (Peptide/nickel transport system permease protein); SDF37472.1 (Peptide/nickel transport system permease protein); SDF37488.1 (Peptide/nickel transport system substrate-binding protein); SDG07754.1 (Peptide/nickel transport system permease protein); SDG07781.1 (Peptide/nickel transport system permease protein); SDG07791.1 (Peptide/nickel transport system ATP-binding protein); SDG07808.1 (Peptide/nickel transport system substrate-binding protein); SDG05055.1 (ABC-type transport system, substrate-binding protein); SDG05064.1 (Peptide/nickel transport system permease protein); SDG05097.1 (Peptide/nickel transport system ATP-binding protein/oligopeptide trans); SDG05123.1 (Peptide/nickel transport system ATP-binding protein/microcin C transpo); SDG05299.1 (Peptide/nickel transport system permease protein); SDG30679.1 (Peptide/nickel transport system substrate-binding protein); SDG47732.1 (Peptide/nickel transport system ATP-binding protein); SDG47747.1 (Peptide/nickel transport system permease protein); SDG47767.1 (Peptide/nickel transport system permease protein); SDG47795.1 (Peptide/nickel transport system ATP-binding protein); SDG47822.1 (Peptide/nickel transport system substrate-binding protein); SDG76670.1 (Peptide/nickel transport system ATP-binding protein/oligopeptide trans); SDG76676.1 (Peptide/nickel transport system ATP-binding protein); SDG76700.1 (Peptide/nickel transport system permease protein); SDG76705.1 (Peptide/nickel transport system permease protein); SDG76726.1 (Peptide/nickel transport system substrate-binding protein); SDG78485.1 (Oligopeptide transport system ATP-binding protein); SDG78502.1 (Oligopeptide transport system ATP-binding protein); SDG78523.1 (Oligopeptide transport system permease protein); SDG78541.1 (Oligopeptide transport system permease protein); SDG78564.1 (Oligopeptide transport system substrate-binding protein); SDH07358.1 (Peptide/nickel transport system permease protein); SDH07384.1 (Peptide/nickel transport system permease protein); SDH07406.1 (Peptide/nickel transport system ATP-binding protein); SDH07439.1 (Peptide/nickel transport system substrate-binding protein); SDH25028.1 (Peptide/nickel transport system ATP-binding protein); SDH25055.1 (Peptide/nickel transport system ATP-binding protein); SDH25074.1 (Peptide/nickel transport system permease protein); SDH25090.1 (Peptide/nickel transport system permease protein); SDH25111.1 (Peptide/nickel transport system substrate-binding protein) -> Mixed, incl. Peptide transport, and Peptide/nickel binding protein, MppA-type
SDF35521.1 (Peptide/nickel transport system substrate-binding protein); SDF35540.1 (Peptide/nickel transport system permease protein); SDF35562.1 (Peptide/nickel transport system permease protein); SDF35587.1 (Peptide/nickel transport system ATP-binding protein); SDF37399.1 (Peptide/nickel transport system ATP-binding protein); SDF37421.1 (Peptide/nickel transport system ATP-binding protein); SDF37443.1 (Peptide/nickel transport system permease protein); SDF37472.1 (Peptide/nickel transport system permease protein); SDF37488.1 (Peptide/nickel transport system substrate-binding protein); SDG07754.1 (Peptide/nickel transport system permease protein); SDG07781.1 (Peptide/nickel transport system permease protein); SDG07791.1 (Peptide/nickel transport system ATP-binding protein); SDG07808.1 (Peptide/nickel transport system substrate-binding protein); SDG05055.1 (ABC-type transport system, substrate-binding protein); SDG05064.1 (Peptide/nickel transport system permease protein); SDG05097.1 (Peptide/nickel transport system ATP-binding protein/oligopeptide trans); SDG05123.1 (Peptide/nickel transport system ATP-binding protein/microcin C transpo); SDG05299.1 (Peptide/nickel transport system permease protein); SDG30679.1 (Peptide/nickel transport system substrate-binding protein); SDG76670.1 (Peptide/nickel transport system ATP-binding protein/oligopeptide trans); SDG76676.1 (Peptide/nickel transport system ATP-binding protein); SDG76700.1 (Peptide/nickel transport system permease protein); SDG76705.1 (Peptide/nickel transport system permease protein); SDG76726.1 (Peptide/nickel transport system substrate-binding protein); SDG78485.1 (Oligopeptide transport system ATP-binding protein); SDG78502.1 (Oligopeptide transport system ATP-binding protein); SDG78523.1 (Oligopeptide transport system permease protein); SDG78541.1 (Oligopeptide transport system permease protein); SDG78564.1 (Oligopeptide transport system substrate-binding protein); SDH25028.1 (Peptide/nickel transport system ATP-binding protein); SDH25055.1 (Peptide/nickel transport system ATP-binding protein); SDH25074.1 (Peptide/nickel transport system permease protein); SDH25090.1 (Peptide/nickel transport system permease protein); SDH25111.1 (Peptide/nickel transport system substrate-binding protein) -> Mixed, incl. Peptide transport, and ABC transporter type 1, GsiC-like, N-terminal domain
SDF35521.1 (Peptide/nickel transport system substrate-binding protein); SDF35540.1 (Peptide/nickel transport system permease protein); SDF35562.1 (Peptide/nickel transport system permease protein); SDF35587.1 (Peptide/nickel transport system ATP-binding protein); SDG05055.1 (ABC-type transport system, substrate-binding protein); SDG05064.1 (Peptide/nickel transport system permease protein); SDG05097.1 (Peptide/nickel transport system ATP-binding protein/oligopeptide trans); SDG05123.1 (Peptide/nickel transport system ATP-binding protein/microcin C transpo); SDG05299.1 (Peptide/nickel transport system permease protein); SDG76670.1 (Peptide/nickel transport system ATP-binding protein/oligopeptide trans); SDG76676.1 (Peptide/nickel transport system ATP-binding protein); SDG76700.1 (Peptide/nickel transport system permease protein); SDG76705.1 (Peptide/nickel transport system permease protein); SDG76726.1 (Peptide/nickel transport system substrate-binding protein); SDG78485.1 (Oligopeptide transport system ATP-binding protein); SDG78502.1 (Oligopeptide transport system ATP-binding protein); SDG78523.1 (Oligopeptide transport system permease protein); SDG78541.1 (Oligopeptide transport system permease protein); SDG78564.1 (Oligopeptide transport system substrate-binding protein); SDH25028.1 (Peptide/nickel transport system ATP-binding protein); SDH25055.1 (Peptide/nickel transport system ATP-binding protein); SDH25074.1 (Peptide/nickel transport system permease protein); SDH25090.1 (Peptide/nickel transport system permease protein); SDH25111.1 (Peptide/nickel transport system substrate-binding protein) -> Mixed, incl. Peptide transport, and ABC transporter type 1, GsiC-like, N-terminal domain
SDG05055.1 (ABC-type transport system, substrate-binding protein); SDG05064.1 (Peptide/nickel transport system permease protein); SDG05097.1 (Peptide/nickel transport system ATP-binding protein/oligopeptide trans); SDG05123.1 (Peptide/nickel transport system ATP-binding protein/microcin C transpo); SDG05299.1 (Peptide/nickel transport system permease protein); SDG76670.1 (Peptide/nickel transport system ATP-binding protein/oligopeptide trans); SDG76676.1 (Peptide/nickel transport system ATP-binding protein); SDG76700.1 (Peptide/nickel transport system permease protein); SDG76705.1 (Peptide/nickel transport system permease protein); SDG76726.1 (Peptide/nickel transport system substrate-binding protein); SDG78485.1 (Oligopeptide transport system ATP-binding protein); SDG78502.1 (Oligopeptide transport system ATP-binding protein); SDG78523.1 (Oligopeptide transport system permease protein); SDG78541.1 (Oligopeptide transport system permease protein); SDG78564.1 (Oligopeptide transport system substrate-binding protein) -> Peptide transport, and ABC transporter type 1, GsiC-like, N-terminal domain
SDG05055.1 (ABC-type transport system, substrate-binding protein); SDG05064.1 (Peptide/nickel transport system permease protein); SDG05097.1 (Peptide/nickel transport system ATP-binding protein/oligopeptide trans); SDG05123.1 (Peptide/nickel transport system ATP-binding protein/microcin C transpo); SDG05299.1 (Peptide/nickel transport system permease protein); SDG78485.1 (Oligopeptide transport system ATP-binding protein); SDG78502.1 (Oligopeptide transport system ATP-binding protein); SDG78523.1 (Oligopeptide transport system permease protein); SDG78541.1 (Oligopeptide transport system permease protein); SDG78564.1 (Oligopeptide transport system substrate-binding protein) -> Mixed, incl. Oligopeptide/dipeptide transporter, C-terminal region, and ABC transporter type 1, GsiC-like, N-terminal domain
SDG78485.1 (Oligopeptide transport system ATP-binding protein); SDG78502.1 (Oligopeptide transport system ATP-binding protein); SDG78523.1 (Oligopeptide transport system permease protein); SDG78541.1 (Oligopeptide transport system permease protein); SDG78564.1 (Oligopeptide transport system substrate-binding protein) -> Oligopeptide transport permease C-like, N-terminal domain, and Oligopeptide/dipeptide transporter, C-terminal region
SDG05055.1 (ABC-type transport system, substrate-binding protein); SDG05064.1 (Peptide/nickel transport system permease protein); SDG05097.1 (Peptide/nickel transport system ATP-binding protein/oligopeptide trans); SDG05123.1 (Peptide/nickel transport system ATP-binding protein/microcin C transpo); SDG05299.1 (Peptide/nickel transport system permease protein) -> ABC transporter type 1, GsiC-like, N-terminal domain, and Peptide transport
SDG76670.1 (Peptide/nickel transport system ATP-binding protein/oligopeptide trans); SDG76676.1 (Peptide/nickel transport system ATP-binding protein); SDG76700.1 (Peptide/nickel transport system permease protein); SDG76705.1 (Peptide/nickel transport system permease protein); SDG76726.1 (Peptide/nickel transport system substrate-binding protein) -> Oligopeptide transport permease C-like, N-terminal domain, and Peptide transport
SDH25028.1 (Peptide/nickel transport system ATP-binding protein); SDH25055.1 (Peptide/nickel transport system ATP-binding protein); SDH25074.1 (Peptide/nickel transport system permease protein); SDH25090.1 (Peptide/nickel transport system permease protein); SDH25111.1 (Peptide/nickel transport system substrate-binding protein) -> Oligopeptide transport permease C-like, N-terminal domain, and Oligopeptide/dipeptide transporter, C-terminal region
